MapMan bin: Redox homeostasis > ascorbate-based redox regulation > ascorbate metabolism > L-galactose biosynthesis pathway > L-galactose-1-phosphate phosphatase (VTC4)
Species: Solanum lycopersicum
Database: MapMan bin assignment (PLAZA 5.0)
Identifier: 10.5.6.1.6
Parent bin: Redox homeostasis > ascorbate-based redox regulation > ascorbate metabolism > L-galactose biosynthesis pathway

Genes assigned to this bin (3):
- IMP3 (myo-inositol monophosphatase 3)
- IMP1 (myo-inositol monophosphatase 1)
- IMP2 (myo-inositol monophosphatase 2)
